Organism: Methylobacillus flagellatus KT. Proteins placed by automatic annotation (unreviewed entries).

Member: anhydro-N-acetylmuramic acid kinase (EC 2.7.1.170). Genes: anmK (Mfla_0062, Q1GXC5)
  1,6-anhydro-N-acetyl-beta-muramate + ATP + H2O = N-acetyl-D-muramate 6-phosphate + ADP + H(+) [RHEA:24952]
Member: UDP-N-acetylmuramate L-alanyl-gamma-D-glutamyl-meso-2,6-diaminoheptanedioate ligase (EC 6.3.2.45). Genes: mpl (Mfla_2508, Q1GYB4)
  UDP-N-acetyl-alpha-D-muramate + L-alanyl-gamma-D-glutamyl-meso-2,6-diaminopimelate + ATP = UDP-N-acetyl-alpha-D-muramoyl-L-alanyl-gamma-D-glutamyl-meso-2,6-diaminopimelate + ADP + phosphate + H(+) [RHEA:29563]

Pathway: peptidoglycan recycling (cell wall biogenesis) in Methylobacillus flagellatus KT.
